Peptidoglycan biosynthesis in unclassified Catabacter (metagenomic species pangenome msp_1400)
Subsystem of Gut microbiome atlas model msp_1400, a genome-scale metabolic model of unclassified Catabacter (metagenomic species pangenome msp_1400). It holds 7 reactions.
The model file names no subsystems; reactions are grouped by the subsystem or pathway that their identifiers have in BiGG, VMH, KEGG or MetaCyc, so a group may be only a fragment of its pathway.

1. UDP-N-acetylmuramoyl-L-alanyl-D-glutamyl-L-lysine:alanyl-D-alanine, EC 6.3.2.10
   ATP + Ala-Ala + UDP-N-acetylmuramoyl-L-alanyl-D-glutamyl-L-lysine -> ADP + Phosphate + H+ + UDP-N-acetylmuramoyl-L-alanyl-D-glutamyl-L-lysyl-D-alanyl-D-alanine  (cytosol)

2. UDP-N-acetylmuramoyl-L-alanyl-D-glutamyl-L-lysine:alanyl-D-alanine, EC 6.3.2.10
   ATP + Ala-Ala + UDP-N-acetylmuramoyl-L-alanyl-gamma-D-glutamyl-L-lysine -> ADP + Phosphate + H+ + UDPMurAc(oyl-L-Ala-D-gamma-Glu-L-Lys-D-Ala-D-Ala)  (cytosol)

3. Undecaprenyl-diphosphate phosphohydrolase, EC 3.6.1.27
   H2O + Bactoprenyl diphosphate -> Phosphate + H+ + Undecaprenylphosphate  (cytosol)

4. UDPMurAc(oyl-L-Ala-D-gamma-Glu-L-Lys-D-Ala-D-Ala):undecaprenyl-, EC 2.7.8.13
   Undecaprenylphosphate + UDP-N-acetylmuramoyl-L-alanyl-D-glutamyl-6-carboxy-L-lysyl-D-alanyl- D-alanine <-> UMP + Undecaprenyl-diphospho-N-acetylmuramoyl-L-alanyl-D-glutamyl-meso-2-6-diaminopimeloyl-D-alanyl-D-alanine  (cytosol)

5. UDP-N-acetylglucosamine-N-acetylmuramyl-(pentapeptide)pyrophosphoryl-undecaprenol N-acetylglucosamine transferase, EC 2.4.1.227
   UDP-N-acetylglucosamine + Undecaprenyl-diphospho-N-acetylmuramoyl-L-alanyl-D-glutamyl-meso-2-6-diaminopimeloyl-D-alanyl-D-alanine <-> UDP + Undecaprenyl-diphospho-N-acetylmuramoyl--N-acetylglucosamine-L-ala-D-glu-meso-2-6-diaminopimeloyl-D-ala-D-ala  (cytosol)

6. UDP-N-acetylglucosamine-N-acetylmuramyl-(pentapeptide)pyrophosphoryl-undecaprenol N-acetylglucosamine transferase, EC 2.4.1.227
   UDP-N-acetylglucosamine + MurAc(oyl-L-Ala-D-gamma-Glu-L-Lys-D-Ala-D-Ala)-diphospho- undecaprenol <-> UDP + Undecaprenyl-diphospho-N-acetylmuramoyl-(N-acetylglucosamine)-L-alanyl-gamma-D-glutamyl-L-lysyl-D-alanyl-D-alanine  (cytosol)

7. Undecaprenyl-diphospho-N-acetylmuramoyl-(N-acetylglucosamine)-, EC 6.3.1.2
   ATP + NH3 + Undecaprenyl-diphospho-N-acetylmuramoyl-(N-acetylglucosamine)-L-alanyl-gamma-D-glutamyl-L-lysyl-D-alanyl-D-alanine -> ADP + Phosphate + H+ + Undecaprenyl-diphospho-N-acetylmuramoyl-(N-acetylglucosamine)-L-alanyl-D-isoglutaminyl-L-lysyl-D-alanyl-D-alanine  (cytosol)